MapMan bin: Coenzyme metabolism > thiamine pyrophosphate synthesis
Species: Ostreococcus lucimarinus
Database: MapMan bin assignment (Mercator4 X4, Ensembl Plants 39)
Identifier: 7.2
Parent bin: Coenzyme metabolism
Child terms with annotated genes: Coenzyme metabolism > thiamine pyrophosphate synthesis > hydroxymethylpyrimidine diphosphate synthesis (1); Coenzyme metabolism > thiamine pyrophosphate synthesis > thiamine diphosphokinase (1)

Coenzyme metabolism > thiamine pyrophosphate synthesis > hydroxymethylpyrimidine diphosphate synthesis (1):
OSTLU_17535

Coenzyme metabolism > thiamine pyrophosphate synthesis > thiamine diphosphokinase (1):
OSTLU_12109
